DNA replication in Aspergillus fijiensis CBS 313.89

Class: Genetic information processing. Proteins placed by automatic annotation (unreviewed entries).

Member: ribonucleoside-diphosphate reductase (EC 1.17.4.1). Genes: BO72DRAFT_415085 (A0A8G1RGF0)
  a 2'-deoxyribonucleoside 5'-diphosphate + [thioredoxin]-disulfide + H2O = a ribonucleoside 5'-diphosphate + [thioredoxin]-dithiol [RHEA:23252]
